galactosylcyclitol biosynthesis

Organism: Glycine max
Source: SoyCyc table of 20230103 (computationally predicted pathway/genome database)

Reaction steps:
1. D-pinitol + galactinol => galactopinitol A + myo-inositol (EC 2.4.1.-; RXN-8277)
   no enzyme is linked to this step in the database
2. galactopinitol A + galactinol => ciceritol + myo-inositol (EC 2.4.1.-; RXN-8279)
   no enzyme is linked to this step in the database
3. D-pinitol + galactinol => galactopinitol B + myo-inositol (EC 2.4.1.-; RXN-8278)
   no enzyme is linked to this step in the database
4. D-ononitol + galactinol => D-galactosylononitol + myo-inositol (EC 2.4.1; RXN-8281)
   enzyme: galactosyltransferase, encoded by Glyma.19G217700, Glyma.19G004400

Genes (2): Glyma.19G217700, Glyma.19G004400

Identifier: PWY-5338
Pathway class: Cyclitols Biosynthesis
Expected taxonomic range: Fabaceae
Evidence in the reference record: computational

Summary (from the reference record of this pathway):
General Information: Plants containing cyclitols often produce, in addition to RFOs (raffinose, stachyose, etc; see ajugose biosynthesis I (galactinol-dependent)), non-reducing galactosylcyclitols. These compounds are often found in seeds of many legumes (lentil, chickpea and soybean ). Like RFOs, these soluble galactosylcyclitols are thought to be involved in carbohydrate storage, dessication tolerance and seed viability. The occurrence of methylated inositol galactosides appears to be limited to seeds [PMID 9576785]. Enzymes of the pathway: The compounds can be synthesized by the same enzymes involved in stachyose biosynthesis and ajugose biosynthesis I (galactinol-dependent) [PMID 9576785].
